AGORA2 Streptococcus sp 2 1 36FAA: Methionine and cysteine metabolism
Organism: Streptococcus sp 2 1 36FAA
20 reactions and 20 genes.

1. Methyltransferase (5MTHCYST), EC 2.1.1.-
   5 Methyltetrahydropteroyltri L glutamate + S-Adenosyl-L-homocysteine + proton ⇌ S-Adenosyl-L-methionine + Tetrahydropteroyltri L glutamate  (cytosol)
   Genes: 469609.3.peg.328

2. S-adenosylhomocysteine nucleosidase reversible (AHCYSNS_r), EC 3.2.2.9
   S-Adenosyl-L-homocysteine + Water ⇌ Adenine + S-Ribosyl-L-homocysteine  (cytosol)
   Genes: 469609.3.peg.1429

3. S-ribosylhomocysteine cleavage enzyme (RHCCE), EC 4.4.1.21
   S-Ribosyl-L-homocysteine → 4,5-dihydroxy-2,3-pentanedione + L-homocysteine  (cytosol)
   Genes: 469609.3.peg.590

4. O-Acetyl-L-homoserine acetate-lyase (AHSERL3), EC 2.5.1.49
   O-Acetyl-L-homoserine + Reduced thioredoxin + thiosulfate(2-) ⇌ Acetate + proton + L-homocysteine + Sulfite + Oxidized thioredoxin  (cytosol)
   Genes: 469609.3.peg.1296

5. cysteine synthase (Thiosulfate) (CYSS3r), EC 2.5.1.47
   O-Acetyl-L-serine + Reduced thioredoxin + thiosulfate(2-) ⇌ Acetate + L-cysteine + proton + Sulfite + Oxidized thioredoxin  (cytosol)
   Genes: 469609.3.peg.604

6. Cysteine Desulfhydrase (CYSDS), EC 4.4.1.1
   L-cysteine + Water → Hydrogen sulfide + Ammonium + Pyruvate  (cytosol)
   Genes: 469609.3.peg.821

7. O-acetylhomoserine (thiol)-lyase (AHSERL2), EC 2.5.1.49
   O-Acetyl-L-homoserine + Hydrogen sulfide → Acetate + proton + L-homocysteine  (cytosol)
   Genes: 469609.3.1296.peg

8. Cystathionine Beta-Synthase (CYSTS), EC 4.2.1.22
   L-homocysteine + L-serine → L-cystathionine + Water  (cytosol)
   Genes: 469609.3.604_5.peg

9. cystathionine b-lyase (CYSTL), EC 4.4.1.8
   L-cystathionine + Water → L-homocysteine + Ammonium + Pyruvate  (cytosol)
   Genes: 469609.3.821_18.peg

10. 5 methyltetrahydropteroyltriglutamate homocysteine S methyltransferase (MTHPTGHM), EC 2.1.1.14
   5 Methyltetrahydropteroyltri L glutamate + L-homocysteine → L-methionine + Tetrahydropteroyltri L glutamate  (cytosol)
   Genes: 469609.3.328_18.peg

11. Methionine Adenosyltransferase (METAT), EC 2.5.1.6
   ATP + Water + L-methionine → S-Adenosyl-L-methionine + hydrogenphosphate + Diphosphate  (cytosol)
   Genes: 469609.3.peg.828

12. L-methionine-S-oxide reductase, reversible (METSOXR1r), EC 1.8.4.13, 1.8.4.14
   L-Methionine Sulfoxide + Reduced thioredoxin ⇌ Water + L-methionine + Oxidized thioredoxin  (cytosol)
   Genes: 469609.3.peg.289 or 469609.3.peg.641

13. O-succinylhomoserine lyase reversible (SHSL1r), EC 4.2.99.9
   L-cysteine + O-Succinyl-L-homoserine ⇌ L-cystathionine + proton + Succinate  (cytosol)
   Genes: 469609.3.peg.1588

14. cysteine synthase (CYSS), EC 2.5.1.47
   O-Acetyl-L-serine + Hydrogen sulfide → Acetate + L-cysteine + proton  (cytosol)
   Genes: 469609.3.604_5.peg

15. O-Acetyl-L-homoserine succinate-lyase (adding cysteine) (METB1), EC 2.5.1.48
   O-Acetyl-L-homoserine + L-cysteine → Acetate + L-cystathionine + proton  (cytosol)
   Genes: 469609.3.1588.peg

16. O-succinylhomoserine lyase (H2S), irreversible (SHSL2), EC 4.2.99.9
   Hydrogen sulfide + O-Succinyl-L-homoserine → proton + L-homocysteine + Succinate  (cytosol)
   Genes: 469609.3.peg.1588

17. homoserine O-succinyltransferase (HSST), EC 2.3.1.46
   L-homoserine + Succinyl-CoA → Coenzyme A + O-Succinyl-L-homoserine  (cytosol)
   Genes: 469609.3.813.peg

18. O-succinylhomoserine lyase (elimination) (SHSL4)
   Water + O-Succinyl-L-homoserine → 2-Oxobutanoate + proton + Ammonium + Succinate  (cytosol)
   Genes: 469609.3.peg.1588

19. Serine acetyltransferase (EC 2.3.1.30) (SERATi)
   Acetyl-CoA + L-serine → O-Acetyl-L-serine + Coenzyme A  (cytosol)
   Genes: 469609.3.170_3.peg or 469609.3.365_1.peg

20. L-Serine Ammonia-Lyase Ec:4.3.1.17 (r0060)
   L-serine → Ammonium + Pyruvate  (cytosol)
   Genes: 469609.3.peg.35 and 469609.3.peg.36